Gut microbiome atlas model msp_0317: Butanoate metabolism
Organism: unclassified Clostridiales 5 (metagenomic species pangenome msp_0317)
10 reactions.
The model file names no subsystems; reactions are grouped by the subsystem or pathway that their identifiers have in BiGG, VMH, KEGG or MetaCyc, so a group may be only a fragment of its pathway.

1. Butanoyl-CoA:orthophosphate butanoyltransferase, EC 2.3.1.19
   Phosphate + H+ + Butyryl-CoA <=> CoA + Butanoylphosphate  (cytosol)

2. 4-Hydroxybutanoate:NAD+ oxidoreductase, EC 1.1.1.61
   NADH + H+ + 4-Oxobutanoate => NAD + 4-Hydroxybutanoate  (cytosol)

3. acetyl-CoA: 4-hydroxybutanoate CoA transferase, EC 2.8.3.-
   Acetyl-CoA + 4-Hydroxybutanoate <=> Acetate + 4-Hydroxybutyryl-CoA  (cytosol)

4. Butanoyl-CoA:acetate CoA-transferase, EC 2.8.3.8
   Acetate + Butyryl-CoA => Acetyl-CoA + Butyrate  (cytosol)

5. 4-hydroxybutyryl-CoA dehydratase, EC 4.2.1.120
   4-Hydroxybutyryl-CoA <=> H2O + 3-Butenoyl-CoA  (cytosol)

6. Vinylacetyl-CoA delta3-delta2-isomerase, EC 5.3.3.3
   3-Butenoyl-CoA <=> Crotonyl-CoA  (cytosol)

7. Acetoin:NAD+ oxidoreductase, EC 1.1.1.5, 1.1.1.4
   NADH + H+ + DTYL => NAD + ACTN  (cytosol)

8. (S,S)-Butane-2,3-diol:NAD+ oxidoreductase, EC 1.1.1.76
   NADH + H+ + ACTN => NAD + (S,S)-2,3-Butanediol  (cytosol)

9. (R,R)-Butane-2,3-diol:NAD+ oxidoreductase, EC 1.1.1.4
   NAD + BDOH <=> NADH + H+ + ACTN  (cytosol)

10. 3-Butyn-1-al:NAD+ oxidoreductase, EC 1.2.1.3
   H2O + NAD + 3-Butyn-1-al => NADH + 2 H+ + 3-Butynoate  (cytosol)